MapMan bin: Phytohormone action > strigolactone > perception and signal transduction > signal transducer (KUF1)
Species: Brachypodium distachyon
Database: MapMan bin assignment (PLAZA 5.0)
Identifier: 11.9.2.4
Parent bin: Phytohormone action > strigolactone > perception and signal transduction

Genes assigned to this bin (1):
- LOC100831714 (F-box/kelch-repeat protein SKIP25)
